L-cysteine degradation II

Organism: Arabidopsis thaliana
Source: AraCyc 15.0
This pathway was predicted computationally in this organism.

Steps:
1. L-cysteine => H+ + 2-aminoprop-2-enoate + hydrogen sulfide (RXN-15129)
   no enzyme is linked to this step in the database
2. 2-aminoprop-2-enoate => 2-iminopropanoate (RXN-15124; spontaneous)
   part of the overall reaction D-serine => pyruvate + ammonium
   enzyme: serine racemase, encoded by AT4G11640.1; evidence: experimental, PMID 16483618
3. 2-iminopropanoate + H2O => pyruvate + ammonium (EC 3.5.99.10; RXN-15127; spontaneous)
   enzyme: 2-iminopropanoate deaminase, encoded by AT3G20390.2; evidence: computational

Genes (2): SR, AT3G20390

Identifier: LCYSDEG-PWY
Synonyms: L-cysteine catabolism; L-cysteine degradation
Pathway class: L-cysteine Degradation
Evidence: computational

Summary:
Supporting evidence for this pathway in Arabidopsis thaliana col: Enzyme(s) that catalyzes one or more of the key reactions in this pathway were predicted in Arabidopsis thaliana col. 

Summary from MetaCyc:

General Background

This route of L-cysteine degradation is shared among bacteria and eukaryotes. Additional mammalian pathways are shown in L-cysteine degradation I and L-cysteine degradation III.

About this pathway

In Escherichia coli, L-cysteine degradation is carried out by L-cysteine desulfhydrase activity (CD) [PMID 9572924]. CD is known to catalyze the degradation of L-cysteine to pyruvate, ammonia, and hydrogen sulfide [PMID 14907623, 13271322, 12883870, 16000837]. In Escherichia coli, cystathionine-β-lyase (MetC), primarily catalyzes the conversion of L-cystathionine to L-homocysteine, pyruvate, and ammonia [PMID 7049234] while tryptophanase (TnaA) mainly degrades L-tryptophan to indole, pyruvate, and ammonia [PMID 14171448]. Both of them have been shown to exhibit CD activity in vitro and in vivo [PMID 704923, 1428472, 12883870]. 

It was recently found that in addition to tryptophanase (TnaA) and cystathionine-β-lyase (MetC), three additional proteins exhibit the PLP-dependent-L-cysteine desulfhydrase (CD) activity. These are OAS sulfhydrylase A (CysK), OAS sulfhydrylase B (CysM), and the MalY protein. CysK primarily catalyzes the synthesis of L-cysteine from O-acetyl-L-serine and hydrogen sulfide along the L-cysteine biosynthetic pathway (L-cysteine biosynthesis I). CysM is considered to be an isomer of CysK with unidentified function. MalY protein has activity of the carbon-sulfur bond cleavage (β C-S lyase) of L-cystathionine. The gene disruption for each protein significantly decreases the CD activity and is effective for overproduction of L-cysteine. The decrease in CD activity for all these genes disruption is reversed in the presence of L-cysteine except for the tnaA gene disruption. This result suggests that TnaA is a key enzyme in L-cysteine degradation in Escherichia coli. Disruption of all the tnaA, metC, cysK, cysM and malY genes together also show much higher CD activity in the presence of L-cysteine than in its absence [PMID 16000837, 16820466]. Unidentified proteins with CD activity are found, which may be induced by L-cysteine.

Amino acids, L-tryptophan, L-glutamate, and L-alanine inhibit the CD activity in Escherichia coli. L-alanine, which is most similar to L-cysteine in configuration, shows the greatest amount of inhibition. Tris-(hydroxymethyl)aminomethane (tris), an effective carbonyl agent also caused significant inhibition to the CD activity [PMID 13271322].
